Pathway: Phenylalanine metabolism - Methylocella tundrae
KEGG pathway mtun00360
Organism: Methylocella tundrae (Prokaryotes > Bacteria > Alphaproteobacteria > Methylocella)
Derived from the reference map by orthology, which does not show that the pathway is active here.
Class: Metabolism > Amino acid metabolism

Reactions:
trans-Cinnamate => cis-3-(3-Carboxyethenyl)-3,5-cyclohexadiene-1,2-diol. trans-Cinnamate + Oxygen + NADH + H+ <=> cis-3-(3-Carboxyethenyl)-3,5-cyclohexadiene-1,2-diol + NAD+ (R06783, EC 1.14.12.19). Catalysed by 3-phenylpropionate/trans-cinnamate dioxygenase ferredoxin reductase component: camA (MTUNDRAET4_0896).
2-Hydroxy-2,4-pentadienoate => 4-Hydroxy-2-oxopentanoate. 2-Hydroxy-2,4-pentadienoate + H2O <=> 4-Hydroxy-2-oxopentanoate (R02601, EC 4.2.1.80). Catalysed by 2-keto-4-pentenoate hydratase: mhpD (MTUNDRAET4_3894).
4-Hydroxy-2-oxopentanoate => Acetaldehyde. Acetaldehyde + Pyruvate <=> 4-Hydroxy-2-oxopentanoate (R00750, EC 4.1.3.39). Catalysed by 4-hydroxy 2-oxovalerate aldolase: mhpE (MTUNDRAET4_3892).
Acetaldehyde <=> Acetyl-CoA. Acetaldehyde + CoA + NAD+ <=> Acetyl-CoA + NADH + H+ (R00228, EC 1.2.1.10). Catalysed by acetaldehyde dehydrogenase: mhpF (MTUNDRAET4_3893).
(3S)-3-Hydroxyadipyl-CoA => 3-Oxoadipyl-CoA. (3S)-3-Hydroxyadipyl-CoA + NAD+ <=> 3-Oxoadipyl-CoA + NADH + H+ (R06941, EC 1.1.1.157). Catalysed by 3-hydroxybutyryl-CoA dehydrogenase: hbdA (MTUNDRAET4_0818).
Phenylpropanoate => cis-3-(Carboxy-ethyl)-3,5-cyclo-hexadiene-1,2-diol. Phenylpropanoate + Oxygen + NADH + H+ <=> cis-3-(Carboxy-ethyl)-3,5-cyclo-hexadiene-1,2-diol + NAD+ (R06782, EC 1.14.12.19). Catalysed by 3-phenylpropionate/trans-cinnamate dioxygenase ferredoxin reductase component: camA.
Phenylpyruvate <=> L-Phenylalanine. L-Phenylalanine + 2-Oxoglutarate <=> Phenylpyruvate + L-Glutamate (R00694, EC 2.6.1.1, 2.6.1.9). Catalysed by aspartate aminotransferase: aspC (MTUNDRAET4_2366); histidinol-phosphate aminotransferase: hisC (MTUNDRAET4_0587).
Phenylacetaldehyde <=> Phenylacetic acid. Phenylacetaldehyde + NAD+ + H2O <=> Phenylacetic acid + NADH + H+ (R02536, EC 1.2.1.39). Catalysed by phenylacetaldehyde dehydrogenase: dhaS (MTUNDRAET4_4236).
D-Phenylalanine <=> Phenylpyruvate. D-Phenylalanine + 2-Oxoglutarate <=> Phenylpyruvate + D-Glutamate (R01582, EC 2.6.1.21). Catalysed by D-alanine transaminase: dat (MTUNDRAET4_1124).
2-Phenylacetamide => Phenylacetic acid. 2-Phenylacetamide + H2O <=> Phenylacetic acid + Ammonia (R02540, EC 3.5.1.4). Catalysed by amidase: amiE (MTUNDRAET4_1852), MTUNDRAET4_2178.
Phenethylamine <=> Phenylacetaldehyde. Phenethylamine + Oxygen + H2O <=> Phenylacetaldehyde + Ammonia + Hydrogen peroxide (R02613, EC 1.4.3.4). Catalysed by monoamine oxidase: MTUNDRAET4_0112.1, MTUNDRAET4_0300.
